DTTP biosynthesis in Rossellomorea marisflavi

Class: Pyrimidine metabolism. Proteins placed by automatic annotation (unreviewed entries).

Member: thymidylate synthase (EC 2.1.1.45). Genes: thyA (AF331_03660, A0A0M0GNW1)
  dUMP + (6R)-5,10-methylene-5,6,7,8-tetrahydrofolate = 7,8-dihydrofolate + dTMP [RHEA:12104]
